A KEGG organism pathway
Organism: Xylophilus sp. GOD-11R (Prokaryotes > Bacteria > Betaproteobacteria > Xylophilus)
Projected from a reference pathway through KEGG orthologs, so not all of it need apply to this organism.

## Genes
- R9X41_03265: RNA pyrophosphohydrolase [K08311; EC 3.6.1.-]
- R9X41_17985: Rne/Rng family ribonuclease [K08300; EC 3.1.26.12]
- eno (R9X41_05940): phosphopyruvate hydratase [K01689; EC 4.2.1.11]
- pnp (R9X41_10690): polyribonucleotide nucleotidyltransferase [K00962; EC 2.7.7.8]
- R9X41_07665: DEAD/DEAH box helicase [K11927; EC 5.6.2.7]
- R9X41_18080: DEAD/DEAH box helicase [K11927; EC 5.6.2.7]
- rnr (R9X41_08565): ribonuclease R [K12573; EC 3.1.13.1]
- recQ (R9X41_00260): DNA helicase RecQ [K03654; EC 5.6.2.4]
- R9X41_05570: RecQ family ATP-dependent DNA helicase [K03654; EC 5.6.2.4]
- rho (R9X41_08790): transcription termination factor Rho [K03628]
- dnaK (R9X41_13205): molecular chaperone DnaK [K04043]
- groL (R9X41_02485): chaperonin GroEL [K04077; EC 5.6.1.7]
- hfq (R9X41_13005): RNA chaperone Hfq [K03666]
- ppk1 (R9X41_08715): polyphosphate kinase 1 [K00937; EC 2.7.4.1]
- ppk2 (R9X41_16005): polyphosphate kinase 2 [K22468; EC 2.7.4.34]
- ppk2 (R9X41_20030): polyphosphate kinase 2 [K22468; EC 2.7.4.34]
- pcnB (R9X41_14365): polynucleotide adenylyltransferase PcnB [K00970; EC 2.7.7.19]

Name of this pathway: RNA degradation - Xylophilus sp. GOD-11R
KEGG pathway xyg03018
Class: Genetic Information Processing > Folding, sorting and degradation
